Organism: Sedimentibacter saalensis. Proteins placed by automatic annotation (unreviewed entries).

Sub-pathway: N-formimidoyl-L-glutamate from L-histidine
Step 1 of 3: histidine ammonia-lyase (EC 4.3.1.3). Genes: hutH (LY60_01786, A0A562JCG2)
  L-histidine = trans-urocanate + NH4(+) [RHEA:21232]
Step 2 of 3: urocanate hydratase (EC 4.2.1.49). Genes: LY60_01756 (A0A562JCE9)
  4-imidazolone-5-propanoate = trans-urocanate + H2O [RHEA:13101]
Step 3 of 3: imidazolonepropionase (EC 3.5.2.7). Genes: hutI (LY60_01754, A0A562JBC7)
  4-imidazolone-5-propanoate + H2O = N-formimidoyl-L-glutamate [RHEA:23660]

Not placed at a step:
Other members. Genes: LY60_03232 (A0A562J4A3), LY60_01755 (A0A562JBN5)

Pathway: L-histidine degradation into L-glutamate (amino-acid degradation) in Sedimentibacter saalensis.
